FMN biosynthesis in Haloarcula hispanica N601

Class: Cofactor biosynthesis. Proteins placed by automatic annotation (unreviewed entries).

Sub-pathway: FMN from riboflavin (CTP route)
Step 1 of 1: CTP-dependent riboflavin kinase (EC 2.7.1.161). Genes: HISP_01730 (V5THL5)
  riboflavin + CTP = CDP + FMN + H(+) [RHEA:25021]
